KBase model GCF_000017165.1: Reactions with no subsystem
Organism: Methanococcus vannielii SB
147 reactions and 63 genes.

- 24 UDP-glucose + Palmitoyllipoteichoic acid (n=24), linked, unsubstituted <=> 24 UDP + Palmitoyllipoteichoic acid (n=24), linked, glucose substituted in the cytosol. palmitoyl-lipoteichoic acid synthesis (n=24), linked, glucose substituted (EC 2.4.1.52), encoded by MEVAN_RS01040.
- ATP + CoA + fa6 => PPi + AMP + fa6coa in the cytosol. FACOAL160(ISO) (EC 6.2.1.3), encoded by MEVAN_RS07435.
- => DNA replication in the cytosol. DNA replication, encoded by topA and smc and dnaG and MEVAN_RS04225 and MEVAN_RS07550 and MEVAN_RS01520 and MEVAN_RS00440 and MEVAN_RS07180.
- 35.5403 H2O + 40.1102 ATP + 0.00309647 NAD + 0.00309647 NADP + 0.00309647 CoA + 0.00309647 FAD + 0.00309647 Pyridoxal phosphate + 0.00309647 S-Adenosyl-L-methionine + 0.219088 L-Glutamate + 0.00309647 Heme + 0.00309647 Mn2+ + 0.50987 Glycine + 0.00309647 Zn2+ + 0.427934 L-Alanine + 0.135407 GTP + 0.285438 L-Lysine + 0.200831 L-Aspartate + 0.00309647 GSH + 0.00309647 Sulfate + 0.246697 L-Arginine + 0.0841036 CTP + 0.219088 L-Glutamine + 0.179456 L-Serine + 0.00309647 TPP + 0.00309647 Cu2+ + 0.127801 L-Methionine + 0.0908319 UTP + 0.00309647 Ca2+ + 0.0472019 L-Tryptophan + 0.154519 L-Phenylalanine + 0.120677 L-Tyrosine + 0.0761465 L-Cysteine + 0.00309647 Tetrahydrofolate + 0.00309647 Cl- + 0.375389 L-Leucine + 0.0220167 dATP + 0.00309647 Putrescine + 0.0792636 L-Histidine + 0.184355 L-Proline + 0.200831 L-Asparagine + 0.00309647 Co2+ + 0.352233 L-Valine + 0.211073 L-Threonine + 0.00309647 Calomide + 0.00309647 10-Formyltetrahydrofolate + 0.00309647 K+ + 0.00309647 Riboflavin + 0.0100309 dGTP + 0.00309647 Mg + 0.00309647 Spermidine + 0.241799 L-Isoleucine + 0.00309647 5-Methyltetrahydrofolate + 0.0100309 dCTP + 0.0220167 TTP + 0.00309647 Siroheme + 0.0250106 Bactoprenyl diphosphate + 0.00309647 Fe2+ + 0.00309647 fe3 + 0.00309647 ACP + 0.00309647 2-Demethylmenaquinone 8 + 0.0250106 core oligosaccharide lipid A + 0.00309647 Menaquinone 8 + 0.010648 phosphatidylethanolamine dioctadecanoyl + 0.010648 Phosphatidylglycerol dioctadecanoyl + 0.00309647 Ubiquinone-8 + 0.0250106 Peptidoglycan polymer (n subunits) + 0.010648 Diisoheptadecanoylphosphatidylethanolamine + 0.010648 Dianteisoheptadecanoylphosphatidylethanolamine + 0.010648 Diisoheptadecanoylphosphatidylglycerol + 0.010648 Dianteisoheptadecanoylphosphatidylglycerol + 0.010648 Stearoylcardiolipin (B. subtilis) + 0.010648 Isoheptadecanoylcardiolipin (B. subtilis) + 0.010648 Anteisoheptadecanoylcardiolipin (B. subtilis) + Protein biosynthesis + DNA replication + RNA transcription => 40 ADP + 39.9969 Phosphate + 0.484613 PPi + 40 H+ + 0.00309647 Dimethylbenzimidazole + 0.00309647 Cobinamide + Biomass + 0.00309647 apo-ACP + 0.0250106 Peptidoglycan polymer (n-1 subunits) in the cytosol. GramNegativeBiomass auto biomass, no gene assigned.
- Undecaprenyl-diphospho-N-acetylmuramoyl--N-acetylglucosamine-L-ala-D-glu-meso-2-6-diaminopimeloyl-D-ala-D-ala + Peptidoglycan polymer (n-1 subunits) => Bactoprenyl diphosphate + Peptidoglycan polymer (n subunits) in the cytosol. Peptidoglycan subunit synthesis, no gene assigned.
- H2O + gly-asp-L <=> Glycine + L-Aspartate in the cytosol. aminopeptidase (EC 3.4.13.18), encoded by map or MEVAN_RS02645.
- H2O + Gly-Phe <=> Glycine + L-Phenylalanine in the cytosol. Gly-Phe aminopeptidase (EC 3.4.11.2), encoded by map or MEVAN_RS02645.
- H2O + L-alanylglycine <=> Glycine + L-Alanine in the cytosol. aminopeptidase (EC 3.4.13.18), encoded by map or MEVAN_RS02645.
- H2O + Gly-Tyr <=> Glycine + L-Tyrosine in the cytosol. Gly-Try aminopeptidase (EC 3.4.11.2), encoded by map or MEVAN_RS02645.
- H2O + Gly-Gln <=> Glycine + L-Glutamine in the cytosol. aminopeptidase (EC 3.4.13.18), encoded by map or MEVAN_RS02645.
- H2O + Gly-Cys <=> Glycine + L-Cysteine in the cytosol. Gly-Cys aminopeptidase (EC 3.4.11.2), encoded by map or MEVAN_RS02645.
- H2O + gly-glu-L <=> L-Glutamate + Glycine in the cytosol. methionyl aminopeptidase, encoded by map or MEVAN_RS02645.
- H2O + ala-L-glu-L <=> L-Glutamate + L-Alanine in the cytosol. methionyl aminopeptidase, encoded by map or MEVAN_RS02645.
- 2-Oxoglutarate + 4-Hydroxy-L-glutamate <=> L-Glutamate + 4-Hydroxy-2-oxoglutarate in the cytosol. 4-Hydroxy-L-glutamate:2-oxoglutarate aminotransferase (EC 2.6.1.23), encoded by hisC and MEVAN_RS02030. KEGG R03266.
- H2O + ala-L-Thr-L <=> L-Alanine + L-Threonine in the cytosol. methionyl aminopeptidase, encoded by map or MEVAN_RS02645.
- H2O + Ala-Gln <=> L-Alanine + L-Glutamine in the cytosol. aminopeptidase (EC 3.4.13.18), encoded by map or MEVAN_RS02645.
- H2O + ala-L-asp-L <=> L-Alanine + L-Aspartate in the cytosol. aminopeptidase (EC 3.4.13.18), encoded by map or MEVAN_RS02645.
- H2O + Ala-His <=> L-Alanine + L-Histidine in the cytosol. aminopeptidase (EC 3.4.13.18), encoded by map or MEVAN_RS02645.
- H2O + H+ + met-L-ala-L <=> L-Alanine + L-Methionine in the cytosol. methionyl aminopeptidase, encoded by map or MEVAN_RS02645.
- H2O + Gly-Met <=> Glycine + L-Methionine in the cytosol. aminopeptidase (EC 3.4.13.18), encoded by map or MEVAN_RS02645.
- H2O + Gly-Leu <=> Glycine + L-Leucine in the cytosol. Gly-Leu aminopeptidase (EC 3.4.11.2), encoded by map or MEVAN_RS02645.
- H2O + gly-asn-L <=> Glycine + L-Asparagine in the cytosol. methionyl aminopeptidase, encoded by map or MEVAN_RS02645.
- 24 UDP-glucose + Isopentadecanoyllipoteichoic acid (n=24), linked, unsubstituted <=> 24 UDP + Isopentadecanoyllipoteichoic acid (n=24), linked, glucose substituted in the cytosol. isopentadecanoyl-lipoteichoic acid synthesis (n=24), linked, glucose substituted (EC 2.4.1.52), encoded by MEVAN_RS01040.
- CTP + 1,2-diisohexadecanoyl-sn-glycerol 3-phosphate <=> PPi + H+ + CDP-1,2-diisohexadecanoylglycerol in the cytosol. isohexadecanoyl-phosphatidate cytidylyltransferase (EC 2.7.7.41), encoded by MEVAN_RS05115.
- L-Serine + CDP-1,2-diisohexadecanoylglycerol => CMP + 2 H+ + Diisohexadecanoylphosphatidylserine in the cytosol. isohexadecanoyl-CDPdiacylglycerol-serine O-phosphatidyltransferase (EC 2.7.8.8), encoded by pssA.
- H+ + ALCTT => CO2 + ACTN in the cytosol. 2-Acetolactate carboxy-lyase (EC 4.1.1.5), encoded by budA. KEGG R02947.
- NAD + TTP <=> NADP + H+ + dTDP in the cytosol. NAD kinase (dTTP) (EC 2.7.1.23), encoded by MEVAN_RS04070.
- H2O + gly-pro-L => Glycine + L-Proline in the cytosol. methionyl aminopeptidase, encoded by map or MEVAN_RS02645.
- ATP + CoA + fa4 => PPi + AMP + fa4coa in the cytosol. FACOAL150(anteiso) (EC 6.2.1.3), encoded by MEVAN_RS07435.
- CTP + 1,2-diisotetradecanoyl-sn-glycerol 3-phosphate <=> PPi + H+ + CDP-1,2-diisotetradecanoylglycerol in the cytosol. isotetradecanoyl-phosphatidate cytidylyltransferase (EC 2.7.7.41), encoded by MEVAN_RS05115.
- L-Serine + CDP-1,2-diisotetradecanoylglycerol => CMP + 2 H+ + Diisotetradecanoylphosphatidylserine in the cytosol. isotetradecanoyl-CDPdiacylglycerol-serine O-phosphatidyltransferase (EC 2.7.8.8), encoded by pssA.
- CO2 + Acetyl-CoA + H+ + Reducedferredoxin <=> CoA + Pyruvate + Oxidizedferredoxin in the cytosol. pyruvate ferredoxin oxidoreductase (EC 1.2.7.1), encoded by MEVAN_RS04160 or MEVAN_RS04135 or porB or porA or porD or MEVAN_RS04140.
- TPP + ALCTT <=> Pyruvate + 2-Hydroxyethyl-ThPP in the cytosol. 2-Acetolactate pyruvate-lyase (carboxylating) (EC 2.2.1.6), encoded by ilvN and MEVAN_RS07925. KEGG R03050.
- 2-Oxobutyrate + 2-Hydroxyethyl-ThPP <=> TPP + 2-Aceto-2-hydroxybutanoate in the cytosol. (S)-2-Aceto-2-hydroxybutanoate pyruvate-lyase (carboxylating) (EC 2.2.1.6), encoded by MEVAN_RS07925 and ilvN. KEGG R04673.
- ATP + H2CO3 + AIR => ADP + Phosphate + H+ + 5'-Phosphoribosyl-4-carboxy-5-aminoimidazole in the cytosol. NCAIR synthetase and NCAIR mutase, encoded by purE.
- H2O + AIR <=> 0.5 O2 + Phosphate + H+ + Glycolaldehyde + Toxopyrimidine in the cytosol. 4-amino-5-hydroxymethyl-2-methylpyrimidine synthetase, encoded by thiC.
- => RNA transcription in the cytosol. RNA transcription, encoded by trm5b and rnc.
- 24 UDP-glucose + Anteisoheptadecanoyllipoteichoic acid (n=24), linked, unsubstituted <=> 24 UDP + Anteisoheptadecanoyllipoteichoic acid (n=24), linked, glucose substituted in the cytosol. anteisoheptadecanoyl-lipoteichoic acid synthesis (n=24), linked, glucose substituted (EC 2.4.1.52), encoded by MEVAN_RS01040.
- H2O + Ala-Leu => L-Alanine + L-Leucine in the cytosol. aminopeptidase (EC 3.4.13.18), encoded by map or MEVAN_RS02645.
- 24 UDP-glucose + Myristoyllipoteichoic acid (n=24), linked, unsubstituted <=> 24 UDP + Myristoyllipoteichoic acid (n=24), linked, glucose substituted in the cytosol. myristoyl-lipoteichoic acid synthesis (n=24), linked, glucose substituted (EC 2.4.1.52), encoded by MEVAN_RS01040.
- ATP + CoA + fa12 => PPi + AMP + fa12coa in the cytosol. FACOAL170(anteiso) (EC 6.2.1.3), encoded by MEVAN_RS07435.
- fa12coa + 1-anteisoheptadecanoyl-sn-glycerol 3-phosphate => CoA + H+ + 1,2-dianteisoheptadecanoyl-sn-glycerol 3-phosphate in the cytosol. anteisoheptadecanoyl-1-acylglycerol-3-phosphate O-acyltransferase (EC 2.3.1.51), no gene assigned.
- CTP + 1,2-dianteisoheptadecanoyl-sn-glycerol 3-phosphate <=> PPi + H+ + CDP-1,2-dianteisoheptadecanoylglycerol in the cytosol. anteisoheptadecanoyl-phosphatidate cytidylyltransferase (EC 2.7.7.41), encoded by MEVAN_RS05115.
- L-Serine + CDP-1,2-dianteisoheptadecanoylglycerol => CMP + 2 H+ + Dianteisoheptadecanoylphosphatidylserine in the cytosol. anteisoheptadecanoyl-CDPdiacylglycerol-serine O-phosphatidyltransferase (EC 2.7.8.8), encoded by pssA.
- 2 H+ + Dianteisoheptadecanoylphosphatidylserine => CO2 + Dianteisoheptadecanoylphosphatidylethanolamine in the cytosol. anteisoheptadecanoyl-phosphatidylserine decarboxylase (EC 4.1.1.65), no gene assigned.
- Glycerol-3-phosphate + CDP-1,2-dianteisoheptadecanoylglycerol => CMP + Dianteisoheptadecanoylphosphatidylglycerophosphate in the cytosol. anteisoheptadecanoyl-CDPdiacylglycerol:sn-glycerol-3-phosphate 3-phosphatidyltransferase (EC 2.7.8.5), no gene assigned.
- H2O + Dianteisoheptadecanoylphosphatidylglycerophosphate => Phosphate + H+ + Dianteisoheptadecanoylphosphatidylglycerol in the cytosol. anteisoheptadecanoyl-Phosphatidylglycerophosphate phosphohydrolase (EC 3.1.3.27), no gene assigned.
- 2 Dianteisoheptadecanoylphosphatidylglycerol => Glycerol + Anteisoheptadecanoylcardiolipin (B. subtilis) in the cytosol. anteisoheptadecanoyl-cardiolipin synthase, no gene assigned.
- Glycerol-3-phosphate + fa12coa => CoA + 1-anteisoheptadecanoyl-sn-glycerol 3-phosphate in the cytosol. anteisoheptadecanoyl-glycerol-3-phosphate O-acyltransferase (EC 2.3.1.15), no gene assigned.
- => Protein biosynthesis in the cytosol. Protein biosynthesis, encoded by aspS and metG and cysS and ileS and MEVAN_RS07245 and gatB and alaS and MEVAN_RS07505 and gatC and MEVAN_RS06590 and MEVAN_RS04610 and leuS and cysS and MEVAN_RS01740 and argS and pheS and pheT and hisS and gatA.
- CTP + 1,2-dianteisopentadecanoyl-sn-glycerol 3-phosphate <=> PPi + H+ + CDP-1,2-dianteisopentadecanoylglycerol in the cytosol. anteisopentadecanoyl-phosphatidate cytidylyltransferase (EC 2.7.7.41), encoded by MEVAN_RS05115.
- L-Serine + CDP-1,2-dianteisopentadecanoylglycerol => CMP + 2 H+ + Dianteisopentadecanoylphosphatidylserine in the cytosol. anteisopentadecanoyl-CDPdiacylglycerol-serine O-phosphatidyltransferase (EC 2.7.8.8), encoded by pssA.
- 45 UDP-glucose + Prenol-45n teichoic acid <=> 45 UDP + Prenol-45n teichoic acid-glucose substituted in the cytosol. Poly(glycerol-phosphate) alpha-glucosyltransferase (EC 2.4.1.52), encoded by MEVAN_RS01040.
- 24 UDP-glucose + Anteisopentadecanoyllipoteichoic acid (n=24), linked, unsubstituted <=> 24 UDP + Anteisopentadecanoyllipoteichoic acid (n=24), linked, glucose substituted in the cytosol. anteisopentadecanoyl-lipoteichoic acid synthesis (n=24), linked, glucose substituted (EC 2.4.1.52), encoded by MEVAN_RS01040.
- ALCTT <=> 2-Oxo-3-hydroxyisovalerate in the cytosol. 2-Acetolactate methylmutase (EC 5.4.99.3), encoded by ilvC. KEGG R03052.
- H2O + 5-Hydroxyisourate => CO2 + H+ + (R)-Allantoin in the cytosol. rxn04132, no gene assigned. KEGG R06063.
- ATP + CoA + fa1 => PPi + AMP + fa1coa in the cytosol. FACOAL140(ISO) (EC 6.2.1.3), encoded by MEVAN_RS07435.
- 24 UDP-glucose + Isotetradecanoyllipoteichoic acid (n=24), linked, unsubstituted <=> 24 UDP + Isotetradecanoyllipoteichoic acid (n=24), linked, glucose substituted in the cytosol. isotetradecanoyl-lipoteichoic acid synthesis (n=24), linked, glucose substituted (EC 2.4.1.52), encoded by MEVAN_RS01040.
- H+ + Malonate => CO2 + Acetate in the cytosol. malonate carboxy-lyase (biotin-independent/biotin-dependent) (EC 4.1.1.88, 4.1.1.89), encoded by MEVAN_RS06355. KEGG R09483.
- ATP + CoA + fa11 => PPi + AMP + fa11coa in the cytosol. FACOAL170(ISO) (EC 6.2.1.3), encoded by MEVAN_RS07435.
- fa11coa + 1-isoheptadecanoyl-sn-glycerol 3-phosphate => CoA + H+ + 1,2-diisoheptadecanoyl-sn-glycerol 3-phosphate in the cytosol. isoheptadecanoyl-1-acylglycerol-3-phosphate O-acyltransferase (EC 2.3.1.51), no gene assigned.
- CTP + 1,2-diisoheptadecanoyl-sn-glycerol 3-phosphate <=> PPi + H+ + CDP-1,2-diisoheptadecanoylglycerol in the cytosol. isoheptadecanoyl-phosphatidate cytidylyltransferase (EC 2.7.7.41), encoded by MEVAN_RS05115.
- L-Serine + CDP-1,2-diisoheptadecanoylglycerol => CMP + 2 H+ + Diisoheptadecanoylphosphatidylserine in the cytosol. isoheptadecanoyl-CDPdiacylglycerol-serine O-phosphatidyltransferase (EC 2.7.8.8), encoded by pssA.
- 2 H+ + Diisoheptadecanoylphosphatidylserine => CO2 + Diisoheptadecanoylphosphatidylethanolamine in the cytosol. isoheptadecanoyl-phosphatidylserine decarboxylase (EC 4.1.1.65), no gene assigned.
- Glycerol-3-phosphate + CDP-1,2-diisoheptadecanoylglycerol => CMP + Diisoheptadecanoylphosphatidylglycerophosphate in the cytosol. isoheptadecanoyl-CDPdiacylglycerol:sn-glycerol-3-phosphate 3-phosphatidyltransferase (EC 2.7.8.5), no gene assigned.
- H2O + Diisoheptadecanoylphosphatidylglycerophosphate => Phosphate + H+ + Diisoheptadecanoylphosphatidylglycerol in the cytosol. isoheptadecanoyl-Phosphatidylglycerophosphate phosphohydrolase (EC 3.1.3.27), no gene assigned.
- 2 Diisoheptadecanoylphosphatidylglycerol => Glycerol + Isoheptadecanoylcardiolipin (B. subtilis) in the cytosol. isoheptadecanoyl-cardiolipin synthase, no gene assigned.
- Glycerol-3-phosphate + fa11coa => CoA + 1-isoheptadecanoyl-sn-glycerol 3-phosphate in the cytosol. isoheptadecanoyl-glycerol-3-phosphate O-acyltransferase (EC 2.3.1.15), no gene assigned.
- D-glucose-6-phosphate <=> D-fructose-6-phosphate in the cytosol. D-glucose-6-phosphate aldose-ketose-isomerase (EC 5.3.1.9), encoded by pgi. KEGG R00771.
- 24 UDP-glucose + Isohexadecanoyllipoteichoic acid (n=24), linked, unsubstituted <=> 24 UDP + Isohexadecanoyllipoteichoic acid (n=24), linked, glucose substituted in the cytosol. isohexadecanoyl-lipoteichoic acid synthesis (n=24), linked, glucose substituted (EC 2.4.1.52), encoded by MEVAN_RS01040.
- 24 UDP-glucose + Isoheptadecanoyllipoteichoic acid (n=24), linked, unsubstituted <=> 24 UDP + Isoheptadecanoyllipoteichoic acid (n=24), linked, glucose substituted in the cytosol. isoheptadecanoyl-lipoteichoic acid synthesis (n=24), linked, glucose substituted (EC 2.4.1.52), encoded by MEVAN_RS01040.
- ATP + CoA + fa3 => PPi + AMP + fa3coa in the cytosol. FACOAL150(ISO) (EC 6.2.1.3), encoded by MEVAN_RS07435.
- CTP + 1,2-diisopentadecanoyl-sn-glycerol 3-phosphate <=> PPi + H+ + CDP-1,2-diisopentadecanoylglycerol in the cytosol. isopentadecanoyl-phosphatidate cytidylyltransferase (EC 2.7.7.41), encoded by MEVAN_RS05115.
- L-Serine + CDP-1,2-diisopentadecanoylglycerol => CMP + 2 H+ + Diisopentadecanoylphosphatidylserine in the cytosol. isopentadecanoyl-CDPdiacylglycerol-serine O-phosphatidyltransferase (EC 2.7.8.8), encoded by pssA.
- NAD + Dihydrolipoamide <=> NADH + H+ + Lipoamide in the cytosol. Dihydrolipoamide:NAD+ oxidoreductase (EC 1.8.1.4), encoded by MEVAN_RS03300. KEGG R01698.
- H2O + NAD + Formylmethanofuran => NADH + CO2 + Methanofuran in the cytosol. Formylmethanofuran:(NAD) oxidoreductase (EC 1.2.99.5), encoded by (fwdD and fwdC) or (fwdA and MEVAN_RS08545 and MEVAN_RS00350) or (MEVAN_RS08550 and MEVAN_RS08555).
- Phosphate + Glycogen <=> Glucose-1-phosphate + glycogen(n-1) in the cytosol. 1,4-alpha-glucan-branching enzyme, encoded by glgP.
- H2O + 5-Hydroxyisourate => CO2 + H+ + Allantoin in the cytosol. rxn04133, no gene assigned. KEGG R06064.
- 24 UDP-glucose + Stearoyllipoteichoic acid (n=24), linked, unsubstituted <=> 24 UDP + Stearoyllipoteichoic acid (n=24), linked, glucose substituted in the cytosol. stearoyl-lipoteichoic acid synthesis (n=24), linked, glucose substituted (EC 2.4.1.52), encoded by MEVAN_RS01040.
- AMP + UTP + H+ => ADP + UDP in the cytosol. Uridine triphosphate:AMP phosphotransferase (EC 2.7.4.10), no gene assigned. KEGG R00157.
- O2 + 2-Octaprenyl-6-methoxyphenol => H2O + 2-Octaprenyl-6-methoxy-1,4-benzoquinone in the cytosol. 2-octaprenyl-6-methoxyphenol hydroxylase, no gene assigned.
- 2 Phosphatidylglycerol dioctadecanoyl => Glycerol + Stearoylcardiolipin (B. subtilis) in the cytosol. stearoyl-cardiolipin synthase, no gene assigned.
- NAD + 4-Hydroxy-benzylalcohol => NADH + H+ + p-Hydroxybenzaldehyde in the cytosol. 4-hydroxy-benzyl-alcohol dehydrogenase, no gene assigned.
- H+ + 5-Methylthioadenosine + L-Homoserine => H2O + S-Adenosyl-L-methionine in the cytosol. S-Adenosyl-L-methionine hydrolase (EC 3.3.1.2), no gene assigned. KEGG R00175.
- S-Adenosyl-homocysteine + H+ + 5-Methyltetrahydropteroyltri-L-glutamate <=> S-Adenosyl-L-methionine + Tetrahydropteroyltri-L-glutamate in the cytosol. Methyltransferase (EC 2.1.1.-), encoded by MEVAN_RS07175.
- NADH + L-Serine + H+ + Tetrahydropteroyltri-L-glutamate => H2O + NAD + Glycine + 5-Methyltetrahydropteroyltri-L-glutamate in the cytosol. 5-methyltetrahydropteroyltri-l-glutamate synthesis, no gene assigned.
- Isopentenyldiphosphate + all-trans-Heptaprenyl diphosphate => PPi + H+ + Farnesylfarnesylgeraniol in the cytosol. rxn12008 (EC 2.5.1.-), no gene assigned. KEGG R05611.
- 2 O2 + 2 H+ + CoproporphyrinogenIII => 2 CO2 + 2 H2O2 + ProtoporphyrinogenIX in the cytosol. coproporphyrinogen oxidase, no gene assigned.
- O2 + 2 2-Octaprenylphenol => 2 2-Octaprenyl-6-hydroxyphenol in the cytosol. 2-octaprenylphenol hydroxylase, no gene assigned.
- H+ + strcoa + 1-octadecanoyl-sn-glycerol 3-phosphate => CoA + 1,2-dioctadecanoyl-sn-glycerol 3-phosphate in the cytosol. stearoyl-1-acylglycerol-3-phosphate O-acyltransferase (EC 2.3.1.51), no gene assigned.
- 2-Oxoglutarate + H+ + Isochorismate => CO2 + Pyruvate + SHCHC in the cytosol. menaquinone biosynthesis protein-related (EC 2.5.1.64, 4.1.1.71, 4.1.3.-), no gene assigned.
- H2O + Tetradecenoyl-ACP => HMA in the cytosol. (3R)-3-Hydroxypalmitoyl-[acyl-carrier-protein] hydro-lyase, no gene assigned.
- H2O + trdox + Peptide-L-methionine <=> trdrd + Peptide-L-methionine (R)-S-oxide in the cytosol. peptide-methionine:thioredoxin-disulfide S-oxidoreductase (EC 1.8.4.12), encoded by msrB. KEGG R07607.
- H2O2 + trdrd => 2 H2O + trdox in the cytosol. hydrogen peroxide reductase (thioredoxin) (EC 1.11.1.-), encoded by MEVAN_RS04790.
- H2O + NH3 + Acetylphosphate + trdox => Phosphate + Glycine + H+ + trdrd in the cytosol. acetyl-phosphate ammonia:thioredoxin disulfide oxidoreductase(glycine-forming) (EC 1.21.4.2), no gene assigned. KEGG R07226.
- Malonyl-acyl-carrierprotein- + 6-methyl-octanoyl-ACP => CO2 + ACP + 8-methyl-3-oxo-decanoyl-ACP in the cytosol. 6-methyl-octanoyl-ACP:malonyl-[acyl-carrier-protein] C-acyltransferase (decarboxylating) (EC 2.3.1.0), no gene assigned.
- Isovaleryl-CoA + ACP => CoA + H+ + isovaleryl-ACP in the cytosol. 3-methylbutanoyl-CoA:[acyl-carrier-protein] transferase (EC 2.3.1.0), no gene assigned.
- Malonyl-acyl-carrierprotein- + isovaleryl-ACP => CO2 + ACP + 5-methyl-3-oxo-hexanoyl-ACP in the cytosol. 3-methylbutanoyl-ACP:malonyl-[acyl-carrier-protein] C-acyltransferase (decarboxylating) (EC 2.3.1.0), no gene assigned.
- 2-Methylbutyryl-CoA + ACP => CoA + H+ + 2-methylbutyryl-ACP in the cytosol. 2-methylbutanoyl-CoA:[acyl-carrier-protein] transferase (EC 2.3.1.0), no gene assigned.
- Malonyl-acyl-carrierprotein- + 2-methylbutyryl-ACP => CO2 + ACP + 4-methyl-3-oxo-hexanoyl-ACP in the cytosol. 4-methyl-3-oxo-hexanoyl-ACP:malonyl-[acyl-carrier-protein] C-acyltransferase (decarboxylating) (EC 2.3.1.0), no gene assigned.
- NADPH + H+ + 4-methyl-3-oxo-hexanoyl-ACP => NADP + 4-methyl-3-hydroxy-hexanoyl-ACP in the cytosol. 4-methyl-3-oxo-hexanoyl-ACP:NADP+ oxidoreductase (EC 1.1.1.0), no gene assigned.
- 4-methyl-3-hydroxy-hexanoyl-ACP => H2O + 4-methyl-trans-hex-2-enoyl-ACP in the cytosol. 4-methyl-3-hydroxy-hexanoyl-ACP hydro-lyase (EC 4.2.1.0), no gene assigned.
- NADH + H+ + 4-methyl-trans-hex-2-enoyl-ACP => NAD + 4-methyl-hexanoyl-ACP in the cytosol. 4-methyl-trans-hex-2-enoyl-ACP:NAD+ oxidoreductase (A-specific) (EC 1.3.1.0), no gene assigned.
- Malonyl-acyl-carrierprotein- + 4-methyl-hexanoyl-ACP => CO2 + ACP + 6-methyl-3-oxo-octanoyl-ACP in the cytosol. 4-methyl-hexanoyl-ACP:malonyl-[acyl-carrier-protein] C-acyltransferase (decarboxylating) (EC 2.3.1.0), no gene assigned.
- NADPH + H+ + 6-methyl-3-oxo-octanoyl-ACP => NADP + 6-methyl-3-hydroxy-octanoyl-ACP in the cytosol. 6-methyl-3-oxo-octanoyl-ACP:NADP+ oxidoreductase (EC 1.1.1.0), no gene assigned.
- 6-methyl-3-hydroxy-octanoyl-ACP => H2O + 6-methyl-trans-oct-2-enoyl-ACP in the cytosol. 6-methyl-3-hydroxy-octanoyl-ACP hydro-lyase (EC 4.2.1.0), no gene assigned.
- NADH + H+ + 6-methyl-trans-oct-2-enoyl-ACP => NAD + 6-methyl-octanoyl-ACP in the cytosol. 6-methyl-trans-oct-2-enoyl-ACP:NAD+ oxidoreductase (A-specific) (EC 1.3.1.0), no gene assigned.
- NADPH + H+ + 5-methyl-3-oxo-hexanoyl-ACP => NADP + 5-methyl-3-hydroxy-hexanoyl-ACP in the cytosol. 5-methyl-3-oxo-hexanoyl-ACP:NADP+ oxidoreductase (EC 1.1.1.0), no gene assigned.
- 5-methyl-3-hydroxy-hexanoyl-ACP => H2O + 5-methyl-trans-hex-2-enoyl-ACP in the cytosol. 5-methyl-3-hydroxy-hexanoyl-ACP hydro-lyase (EC 4.2.1.0), no gene assigned.
- NADH + H+ + 5-methyl-trans-hex-2-enoyl-ACP => NAD + 5-methyl-hexanoyl-ACP in the cytosol. 5-methyl-trans-hex-2-enoyl-ACP:NAD+ oxidoreductase (A-specific) (EC 1.3.1.0), no gene assigned.
- Malonyl-acyl-carrierprotein- + 5-methyl-hexanoyl-ACP => CO2 + ACP + 7-methyl-3-oxo-octanoyl-ACP in the cytosol. 5-methyl-hexanoyl-ACP:malonyl-[acyl-carrier-protein] C-acyltransferase (decarboxylating) (EC 2.3.1.0), no gene assigned.
- NADPH + H+ + 7-methyl-3-oxo-octanoyl-ACP => NADP + 7-methyl-3-hydroxy-octanoyl-ACP in the cytosol. 7-methyl-3-oxo-octanoyl-ACP:NADP+ oxidoreductase (EC 1.1.1.0), no gene assigned.
- 7-methyl-3-hydroxy-octanoyl-ACP => H2O + 7-methyl-trans-oct-2-enoyl-ACP in the cytosol. 7-methyl-3-hydroxy-octanoyl-ACP hydro-lyase (EC 4.2.1.0), no gene assigned.
- NADH + H+ + 7-methyl-trans-oct-2-enoyl-ACP => NAD + 7-methyl-octanoyl-ACP in the cytosol. 7-methyl-trans-oct-2-enoyl-ACP:NAD+ oxidoreductase (A-specific) (EC 1.3.1.0), no gene assigned.
- Malonyl-acyl-carrierprotein- + 7-methyl-octanoyl-ACP => CO2 + ACP + 9-methyl-3-oxo-decanoyl-ACP in the cytosol. 7-methyl-octanoyl-ACP:malonyl-[acyl-carrier-protein] C-acyltransferase (decarboxylating) (EC 2.3.1.0), no gene assigned.
- NADPH + H+ + 9-methyl-3-oxo-decanoyl-ACP => NADP + 9-methyl-3-hydroxy-decanoyl-ACP in the cytosol. 9-methyl-3-oxo-decanoyl-ACP:NADP+ oxidoreductase (EC 1.1.1.0), no gene assigned.
- 9-methyl-3-hydroxy-decanoyl-ACP => H2O + 9-methyl-trans-dec-2-enoyl-ACP in the cytosol. 9-methyl-3-hydroxy-decanoyl-ACP hydro-lyase (EC 4.2.1.0), no gene assigned.
- NADH + H+ + 9-methyl-trans-dec-2-enoyl-ACP => NAD + 9-methyl-decanoyl-ACP in the cytosol. 9-methyl-trans-dec-2-enoyl-ACP:NAD+ oxidoreductase (A-specific) (EC 1.3.1.0), no gene assigned.
- Malonyl-acyl-carrierprotein- + 9-methyl-decanoyl-ACP => CO2 + ACP + 11-methyl-3-oxo-dodecanoyl-ACP in the cytosol. 9-methyl-decanoyl-ACP:malonyl-[acyl-carrier-protein] C-acyltransferase (decarboxylating) (EC 2.3.1.0), no gene assigned.
- NADPH + H+ + 11-methyl-3-oxo-dodecanoyl-ACP => NADP + 11-methyl-3-hydroxy-dodecanoyl-ACP in the cytosol. 11-methyl-3-oxo-dodecanoyl-ACP:NADP+ oxidoreductase (EC 1.1.1.0), no gene assigned.
- 11-methyl-3-hydroxy-dodecanoyl-ACP => H2O + 11-methyl-trans-dodec-2-enoyl-ACP in the cytosol. 11-methyl-3-hydroxy-dodecanoyl-ACP hydro-lyase (EC 4.2.1.0), no gene assigned.
- NADH + H+ + 11-methyl-trans-dodec-2-enoyl-ACP => NAD + 11-methyl-dodecanoyl-ACP in the cytosol. 11-methyl-trans-dodec-2-enoyl-ACP:NAD+ oxidoreductase (A-specific) (EC 1.3.1.0), no gene assigned.
- Malonyl-acyl-carrierprotein- + 11-methyl-dodecanoyl-ACP => CO2 + ACP + 13-methyl-3-oxo-tetra-decanoyl-ACP in the cytosol. 11-methyl-dodecanoyl-ACP:malonyl-[acyl-carrier-protein] C-acyltransferase (decarboxylating) (EC 2.3.1.0), no gene assigned.
- NADPH + H+ + 13-methyl-3-oxo-tetra-decanoyl-ACP => NADP + 13-methyl-3-hydroxy-tetra-decanoyl-ACP in the cytosol. 13-methyl-3-oxo-tetra-decanoyl-ACP:NADP+ oxidoreductase (EC 1.1.1.0), no gene assigned.
- 13-methyl-3-hydroxy-tetra-decanoyl-ACP => H2O + 13-methyl-trans-tetra-dec-2-enoyl-ACP in the cytosol. 13-methyl-3-hydroxy-tetra-decanoyl-ACP hydro-lyase (EC 4.2.1.0), no gene assigned.
- NADH + H+ + 13-methyl-trans-tetra-dec-2-enoyl-ACP => NAD + 13-methyl-tetra-decanoyl-ACP in the cytosol. 13-methyl-trans-tetra-dec-2-enoyl-ACP:NAD+ oxidoreductase (A-specific) (EC 1.3.1.0), no gene assigned.
- Malonyl-acyl-carrierprotein- + 13-methyl-tetra-decanoyl-ACP => CO2 + ACP + 15-methyl-3-oxo-hexa-decanoyl-ACP in the cytosol. 13-methyl-tetra-decanoyl-ACP:malonyl-[acyl-carrier-protein] C-acyltransferase (decarboxylating) (EC 2.3.1.0), no gene assigned.
- NADPH + H+ + 15-methyl-3-oxo-hexa-decanoyl-ACP => NADP + 15-methyl-3-hydroxy-hexa-decanoyl-ACP in the cytosol. 15-methyl-3-oxo-hexa-decanoyl-ACP:NADP+ oxidoreductase (EC 1.1.1.0), no gene assigned.
- 15-methyl-3-hydroxy-hexa-decanoyl-ACP => H2O + 15-methyl-trans-hexa-dec-2-enoyl-ACP in the cytosol. 15-methyl-3-hydroxy-hexa-decanoyl-ACP hydro-lyase (EC 4.2.1.0), no gene assigned.
- NADH + H+ + 15-methyl-trans-hexa-dec-2-enoyl-ACP => NAD + 15-methyl-hexa-decanoyl-ACP in the cytosol. 15-methyl-trans-hexa-dec-2-enoyl-ACP:NAD+ oxidoreductase (A-specific) (EC 1.3.1.0), no gene assigned.
- CoA + 2 H+ + 15-methyl-hexa-decanoyl-ACP => fa11coa + ACP in the cytosol. 15-methyl-hexa-decanoyl-ACP:[acyl-carrier-protein] transferase (EC 2.3.1.0), no gene assigned.
- NADPH + H+ + 8-methyl-3-oxo-decanoyl-ACP => NADP + 8-methyl-3-hydroxy-decanoyl-ACP in the cytosol. 8-methyl-3-oxo-decanoyl-ACP:NADP+ oxidoreductase (EC 1.1.1.0), no gene assigned.
- 8-methyl-3-hydroxy-decanoyl-ACP => H2O + 8-methyl-trans-dec-2-enoyl-ACP in the cytosol. 8-methyl-3-hydroxy-decanoyl-ACP hydro-lyase (EC 4.2.1.0), no gene assigned.
- NADH + H+ + 8-methyl-trans-dec-2-enoyl-ACP => NAD + 8-methyl-decanoyl-ACP in the cytosol. 8-methyl-trans-dec-2-enoyl-ACP:NAD+ oxidoreductase (A-specific) (EC 1.3.1.0), no gene assigned.
- Malonyl-acyl-carrierprotein- + 8-methyl-decanoyl-ACP => CO2 + ACP + 10-methyl-3-oxo-dodecanoyl-ACP in the cytosol. 8-methyl-decanoyl-ACP:malonyl-[acyl-carrier-protein] C-acyltransferase (decarboxylating) (EC 2.3.1.0), no gene assigned.
- NADPH + H+ + 10-methyl-3-oxo-dodecanoyl-ACP => NADP + 10-methyl-3-hydroxy-dodecanoyl-ACP in the cytosol. 10-methyl-3-oxo-dodecanoyl-ACP:NADP+ oxidoreductase (EC 1.1.1.0), no gene assigned.
- 10-methyl-3-hydroxy-dodecanoyl-ACP => H2O + 10-methyl-trans-dodec-2-enoyl-ACP in the cytosol. 10-methyl-3-hydroxy-dodecanoyl-ACP hydro-lyase (EC 4.2.1.0), no gene assigned.
- NADH + H+ + 10-methyl-trans-dodec-2-enoyl-ACP => NAD + 10-methyl-dodecanoyl-ACP in the cytosol. 10-methyl-trans-dodec-2-enoyl-ACP:NAD+ oxidoreductase (A-specific) (EC 1.3.1.0), no gene assigned.
- Malonyl-acyl-carrierprotein- + 10-methyl-dodecanoyl-ACP => CO2 + ACP + 12-methyl-3-oxo-tetra-decanoyl-ACP in the cytosol. 10-methyl-dodecanoyl-ACP:malonyl-[acyl-carrier-protein] C-acyltransferase (decarboxylating) (EC 2.3.1.0), no gene assigned.
- NADPH + H+ + 12-methyl-3-oxo-tetra-decanoyl-ACP => NADP + 12-methyl-3-hydroxy-tetra-decanoyl-ACP in the cytosol. 12-methyl-3-oxo-tetra-decanoyl-ACP:NADP+ oxidoreductase (EC 1.1.1.0), no gene assigned.
- 12-methyl-3-hydroxy-tetra-decanoyl-ACP => H2O + 12-methyl-trans-tetra-dec-2-enoyl-ACP in the cytosol. 12-methyl-3-hydroxy-tetra-decanoyl-ACP hydro-lyase (EC 4.2.1.0), no gene assigned.
- NADH + H+ + 12-methyl-trans-tetra-dec-2-enoyl-ACP => NAD + 12-methyl-tetra-decanoyl-ACP in the cytosol. 12-methyl-trans-tetra-dec-2-enoyl-ACP:NAD+ oxidoreductase (A-specific) (EC 1.3.1.0), no gene assigned.
- Malonyl-acyl-carrierprotein- + 12-methyl-tetra-decanoyl-ACP => CO2 + ACP + 14-methyl-3-oxo-hexa-decanoyl-ACP in the cytosol. 12-methyl-tetra-decanoyl-ACP:malonyl-[acyl-carrier-protein] C-acyltransferase (decarboxylating) (EC 2.3.1.0), no gene assigned.
- NADPH + H+ + 14-methyl-3-oxo-hexa-decanoyl-ACP => NADP + 14-methyl-3-hydroxy-hexa-decanoyl-ACP in the cytosol. 14-methyl-3-oxo-hexa-decanoyl-ACP:NADP+ oxidoreductase (EC 1.1.1.0), no gene assigned.
- 14-methyl-3-hydroxy-hexa-decanoyl-ACP => H2O + 14-methyl-trans-hexa-dec-2-enoyl-ACP in the cytosol. 14-methyl-3-hydroxy-hexa-decanoyl-ACP hydro-lyase (EC 4.2.1.0), no gene assigned.
- NADH + H+ + 14-methyl-trans-hexa-dec-2-enoyl-ACP => NAD + 14-methyl-hexa-decanoyl-ACP in the cytosol. 14-methyl-trans-hexa-dec-2-enoyl-ACP:NAD+ oxidoreductase (A-specific) (EC 1.3.1.0), no gene assigned.
- CoA + 2 H+ + 14-methyl-hexa-decanoyl-ACP => fa12coa + ACP in the cytosol. 14-methyl-hexa-decanoyl-ACP:[acyl-carrier-protein] transferase (EC 2.3.1.0), no gene assigned.

Genes: MEVAN_RS01040, MEVAN_RS07435, topA, smc, dnaG, MEVAN_RS04225, MEVAN_RS07550, MEVAN_RS01520, MEVAN_RS00440, MEVAN_RS07180, pssA, map, MEVAN_RS02645, MEVAN_RS05115, MEVAN_RS07175, budA, MEVAN_RS04070, MEVAN_RS04160, MEVAN_RS04135, porB, porA, porD, MEVAN_RS04140, purE, thiC, trm5b, rnc, aspS, metG, cysS, ileS, MEVAN_RS07245, gatB, alaS, MEVAN_RS07505, gatC, MEVAN_RS06590, MEVAN_RS04610, leuS, MEVAN_RS01740, argS, pheS, pheT, hisS, gatA, hisC, MEVAN_RS02030, ilvC, MEVAN_RS06355, msrB, pgi, MEVAN_RS03300, ilvN, MEVAN_RS07925, fwdD, fwdC, fwdA, MEVAN_RS08545, MEVAN_RS00350, MEVAN_RS08550, MEVAN_RS08555, glgP, MEVAN_RS04790